A KEGG organism pathway
Organism: Streptomyces dengpaensis (Prokaryotes > Bacteria > Actinomycetota > Streptomyces)
The steps and any description are KEGG's general ones. This genome's genes are matched to them by orthology.

## Reaction sequence 1 (genes listed for only part of it)
Step 1: Pyruvate => (R)-2-Methylmalate. Reaction R07399. No gene is listed for this step.
Step 2: (R)-2-Methylmalate <=> 2-Methylmaleate. (R)-2-Methylmalate <=> 2-Methylmaleate + H2O (R03896, EC 4.2.1.35). Catalysed by 3-isopropylmalate/(R)-2-methylmalate dehydratase large subunit: leuC (C4B68_11455); 3-isopropylmalate/(R)-2-methylmalate dehydratase small subunit: leuD (C4B68_11450).
Step 3: 2-Methylmaleate <=> D-erythro-3-Methylmalate. 2-Methylmaleate + H2O <=> D-erythro-3-Methylmalate (R03898, EC 4.2.1.35). Catalysed by 3-isopropylmalate/(R)-2-methylmalate dehydratase large subunit: leuC; 3-isopropylmalate/(R)-2-methylmalate dehydratase small subunit: leuD.
Step 4: D-erythro-3-Methylmalate <=> 2-Oxobutanoate. 2-Oxobutanoate + CO2 + NADH + H+ <=> D-erythro-3-Methylmalate + NAD+ (R00994, EC 1.1.1.85). Catalysed by 3-isopropylmalate dehydrogenase: C4B68_11620.

## Further reactions
* Pyruvate => Parapyruvate. Parapyruvate <=> 2 Pyruvate (R00008, EC 4.1.3.17). Catalysed by 4-hydroxy-4-methyl-2-oxoglutarate aldolase: C4B68_01730.
* Pyruvate => (S)-2-Acetolactate. (S)-2-Acetolactate + CO2 <=> 2 Pyruvate (R00226, EC 2.2.1.6). Catalysed by acetolactate synthase I/II/III large subunit: C4B68_11680, C4B68_25805; acetolactate synthase I/III small subunit: C4B68_11675.
* Itaconate <=> Itaconyl-CoA. ATP + Itaconate + CoA <=> ADP + Orthophosphate + Itaconyl-CoA (R02404, EC 6.2.1.5). Catalysed by succinyl-CoA synthetase alpha subunit: C4B68_06070, C4B68_15580; succinyl-CoA synthetase beta subunit: C4B68_06075, C4B68_15585.
* Itaconyl-CoA <=> Itaconate. Succinyl-CoA + Itaconate <=> Succinate + Itaconyl-CoA (R02407, EC 2.8.3.-). Catalysed by itaconate CoA-transferase: C4B68_36475.
* (S)-2-Methylmalate <=> (3S)-Citramalyl-CoA. Succinyl-CoA + (S)-2-Methylmalate <=> Succinate + (3S)-Citramalyl-CoA (R03154, EC 2.8.3.22). Catalysed by itaconate CoA-transferase: C4B68_36475.

Name of this pathway: C5-Branched dibasic acid metabolism - Streptomyces dengpaensis
KEGG pathway sdx00660
Class: Metabolism > Carbohydrate metabolism
